L-threonine biosynthesis in Antrodiella citrinella

Class: Amino-acid biosynthesis. Proteins placed by automatic annotation (unreviewed entries).

Sub-pathway: L-threonine from L-aspartate
Step 2 of 5: aspartate-semialdehyde dehydrogenase (EC 1.2.1.11). Genes: EUX98_g4314 (A0A4S4MX40)
  L-aspartate 4-semialdehyde + phosphate + NADP(+) = 4-phospho-L-aspartate + NADPH + H(+) [RHEA:24284]
Step 3 of 5: homoserine dehydrogenase (EC 1.1.1.3). Genes: EUX98_g4442 (A0A4S4N200)
  L-homoserine + NADP(+) = L-aspartate 4-semialdehyde + NADPH + H(+) [RHEA:15761]
Step 4 of 5: homoserine kinase (EC 2.7.1.39). Genes: EUX98_g5756 (A0A4S4MQZ9)
  L-homoserine + ATP = O-phospho-L-homoserine + ADP + H(+) [RHEA:13985]

Not placed at a step:
Other members. Genes: EUX98_g3691 (A0A4S4N406)
